# Arginine and proline metabolism - Devosia rhizosphaerae
KEGG pathway dri00330
Organism: Devosia rhizosphaerae (Prokaryotes > Bacteria > Alphaproteobacteria > Devosia)
Genes are placed on KEGG's reference pathway by orthology. The organism may not use every step.
Only part of this genome's gene assignments is listed here.
Class: Metabolism > Amino acid metabolism

## Proline biosynthesis, glutamate => proline (module M00015, complete in this genome)
1. L-Glutamate => L-Glutamyl 5-phosphate. ATP + L-Glutamate <=> ADP + L-Glutamyl 5-phosphate (R00239, EC 2.7.2.11). Catalysed by glutamate 5-kinase: proB (QOV41_01440).
2. L-Glutamyl 5-phosphate => L-Glutamate 5-semialdehyde. Reaction R03313.
3. L-Glutamate 5-semialdehyde <=> (S)-1-Pyrroline-5-carboxylate. L-Glutamate 5-semialdehyde <=> (S)-1-Pyrroline-5-carboxylate + H2O (R03314). Non-enzymatic.
4. (S)-1-Pyrroline-5-carboxylate <=> L-Proline. L-Proline + NADP+ <=> (S)-1-Pyrroline-5-carboxylate + NADPH + H+ (R01251, EC 1.5.1.2). Catalysed by pyrroline-5-carboxylate reductase: proC (QOV41_05775).

## Proline degradation, proline => glutamate (module M00970, complete in this genome)
1. L-Proline => (S)-1-Pyrroline-5-carboxylate. L-Proline + Quinone <=> (S)-1-Pyrroline-5-carboxylate + Hydroquinone (R01253, EC 1.5.5.2). Catalysed by RHH-type transcriptional regulator, proline utilization regulon repressor / proline dehydrogenase / delta 1-pyrroline-5-carboxylate dehydrogenase: putA (QOV41_14905).
2. (S)-1-Pyrroline-5-carboxylate <=> L-Glutamate 5-semialdehyde. L-Glutamate 5-semialdehyde <=> (S)-1-Pyrroline-5-carboxylate + H2O (R03314). Non-enzymatic.
3. L-Glutamate 5-semialdehyde => L-Glutamate. L-Glutamate 5-semialdehyde + NADP+ + H2O <=> L-Glutamate + NADPH + H+ (R13148, EC 1.2.1.88). Catalysed by RHH-type transcriptional regulator, proline utilization regulon repressor / proline dehydrogenase / delta 1-pyrroline-5-carboxylate dehydrogenase: putA.

## Further reactions
  (S)-1-Pyrroline-5-carboxylate <=> L-Proline. L-Proline + NAD+ <=> (S)-1-Pyrroline-5-carboxylate + NADH + H+ (R01248, EC 1.5.1.2). Catalysed by pyrroline-5-carboxylate reductase: proC.
  L-Arginine => L-Ornithine. L-Arginine + H2O <=> L-Ornithine + Urea (R00551, EC 3.5.3.1). Catalysed by arginase: rocF (QOV41_10770).
  L-Glutamate 5-semialdehyde => L-Glutamate. L-Glutamate 5-semialdehyde + NAD+ + H2O <=> L-Glutamate + NADH + H+ (R00245, EC 1.2.1.88). Catalysed by RHH-type transcriptional regulator, proline utilization regulon repressor / proline dehydrogenase / delta 1-pyrroline-5-carboxylate dehydrogenase: putA.
  (S)-1-Pyrroline-5-carboxylate => L-Glutamate. (S)-1-Pyrroline-5-carboxylate + NAD+ + 2 H2O <=> L-Glutamate + NADH + H+ (R00707, EC 1.2.1.88). Catalysed by RHH-type transcriptional regulator, proline utilization regulon repressor / proline dehydrogenase / delta 1-pyrroline-5-carboxylate dehydrogenase: putA.
  L-1-Pyrroline-3-hydroxy-5-carboxylate => Hydroxyproline. Hydroxyproline + NAD+ <=> L-1-Pyrroline-3-hydroxy-5-carboxylate + NADH + H+ (R03291, EC 1.5.1.2). Catalysed by pyrroline-5-carboxylate reductase: proC.
  L-1-Pyrroline-3-hydroxy-5-carboxylate => Hydroxyproline. Hydroxyproline + NADP+ <=> L-1-Pyrroline-3-hydroxy-5-carboxylate + NADPH + H+ (R03293, EC 1.5.1.2). Catalysed by pyrroline-5-carboxylate reductase: proC.
  L-4-Hydroxyglutamate semialdehyde => L-erythro-4-Hydroxyglutamate. L-erythro-4-Hydroxyglutamate + NADH + H+ <=> L-4-Hydroxyglutamate semialdehyde + NAD+ + H2O (R05051, EC 1.2.1.88). Catalysed by RHH-type transcriptional regulator, proline utilization regulon repressor / proline dehydrogenase / delta 1-pyrroline-5-carboxylate dehydrogenase: putA.
  L-1-Pyrroline-3-hydroxy-5-carboxylate => L-erythro-4-Hydroxyglutamate. L-1-Pyrroline-3-hydroxy-5-carboxylate + NAD+ + 2 H2O <=> L-erythro-4-Hydroxyglutamate + NADH + H+ (R04444, EC 1.2.1.88). Catalysed by RHH-type transcriptional regulator, proline utilization regulon repressor / proline dehydrogenase / delta 1-pyrroline-5-carboxylate dehydrogenase: putA.
  L-1-Pyrroline-3-hydroxy-5-carboxylate => L-erythro-4-Hydroxyglutamate. L-1-Pyrroline-3-hydroxy-5-carboxylate + NADP+ + 2 H2O <=> L-erythro-4-Hydroxyglutamate + NADPH + H+ (R04445, EC 1.2.1.88). Catalysed by RHH-type transcriptional regulator, proline utilization regulon repressor / proline dehydrogenase / delta 1-pyrroline-5-carboxylate dehydrogenase: putA.

## Modules complete in this genome
  Polyamine biosynthesis, arginine => ornithine => putrescine (M00134)
  Proline biosynthesis, glutamate => proline (M00015)
  Proline degradation, proline => glutamate (M00970)
